Organism: Mus musculus

Inferred computationally, by protein orthology, from the curated human pathway; names of forms and residue numbers follow that pathway's proteins.

Steps (the source gives no order):

Reaction 1: RUNX1 binds PAX5 (BSAP)
Inputs: RUNX1:CBFB + PAX5
Outputs: RUNX1:CBFB:PAX5
Takes place in: nucleoplasm
Where:
  RUNX1:CBFB = complex of CBFB, RUNX1
  RUNX1:CBFB:PAX5 = complex of RUNX1:CBFB, PAX5
Evidence (PubMed): 10455134
Follows, from another pathway: CBFB binds RUNX1

Reaction 2: RUNX1 binds ELF2
Inputs: RUNX1:CBFB + ELF2
Outputs: RUNX1:CBFB:ELF2
Takes place in: nucleoplasm
Where:
  RUNX1:CBFB:ELF2 = complex of RUNX1:CBFB, ELF2
Evidence (PubMed): 14970218
Follows, from another pathway: CBFB binds RUNX1

Genes (4): Cbfb, Elf2, Pax5, Runx1

Name of the pathway: RUNX1 regulates transcription of genes involved in BCR signaling
Reactome R-MMU-8939245; GO: regulation of B cell receptor signaling pathway (GO:0050855)

Parent pathway: Transcriptional regulation by RUNX1

Evidence (PubMed): 10455134, 14970218